7,8-dihydroneopterin triphosphate biosynthesis in Candidatus Cryosericum odellii

Class: Cofactor biosynthesis. Proteins placed by automatic annotation (unreviewed entries).

Sub-pathway: 7,8-dihydroneopterin triphosphate from GTP
Step 1 of 1: GTP cyclohydrolase I (EC 3.5.4.16). Genes: folE (SMC6_04010, A0A398DKD1)
  GTP + H2O = 7,8-dihydroneopterin 3'-triphosphate + formate + H(+) [RHEA:17473]
